Purine nucleoside salvage in Streptomyces nodosus

Class: Purine metabolism. Proteins placed by automatic annotation (unreviewed entries).

Member: purine-nucleoside phosphorylase (EC 2.4.2.1). Genes: SNOD_14565 (A0A0B5DL20)
  a purine D-ribonucleoside + phosphate = a purine nucleobase + alpha-D-ribose 1-phosphate [RHEA:19805]
Member: purine-nucleoside phosphorylase (EC 2.4.2.1). Genes: SNOD_20850 (A0A0B5DEX8)
  a purine 2'-deoxy-D-ribonucleoside + phosphate = a purine nucleobase + 2-deoxy-alpha-D-ribose 1-phosphate [RHEA:36431]
